Organism: Saccharum spontaneum
Source: MapMan bin assignment (PLAZA 5.0)

Genes assigned to this bin (4):
Sspon.01G0036990-1T, Sspon.01G0036990-3D, Sspon.01G0036990-2C, Sspon.01G0036990-1B

MapMan bin: Protein translocation > chloroplast > outer envelope TOC translocation system > receptor GTPase (Toc33/Toc34)
Identifier: 23.1.2.3
Parent bin: Protein translocation > chloroplast > outer envelope TOC translocation system
